# External stimuli response > symbiont > symbiosis signalling pathway > LysM receptor kinase (NFR5/NFP)

Organism: Acer truncatum
Source: MapMan bin assignment (PLAZA 5.0)

Genes assigned to this bin (2):
- Atru.chr3.495
- Atru.chr4.2285

Identifier: 26.10.1.2
Parent bin: External stimuli response > symbiont > symbiosis signalling pathway
